Organism: Asticcacaulis excentricus CB 48 CS 48, genome GCF_000175215.2 (Alphaproteobacteria); 12 of 16 orthologous groups of one pathway present.

- RsmA, 16S rRNA A1518 and A1519 N6-dimethyltransferase RsmA/KsgA/DIM1 (COG0030; EC 2.1.1.182): ASTEX_RS15060 (WP_013480493.1, 277 aa)
- RsmB, 16S rRNA C967 or C1407 C5-methylase, RsmB/RsmF family (COG0144; EC 2.1.1.176): ASTEX_RS00075 (WP_013477554.1, 464 aa), ASTEX_RS13140 (WP_013480124.1, 429 aa)
- RsmC, 16S rRNA G1207 or 23S rRNA G1835 methylase RsmC/RlmG (COG2813; EC 2.1.1.172;EC 2.1.1.174): ASTEX_RS08180 (WP_013479142.1, 334 aa)
- RsmD, 16S rRNA G966 N2-methylase RsmD (COG0742; EC 2.1.1.171): ASTEX_RS17205 (WP_013480908.1, 192 aa)
- RsmE, 16S rRNA U1498 N3-methylase RsmE (COG1385; EC 2.1.1.193): ASTEX_RS12920 (WP_013480079.1, 248 aa)
- RsmG, 16S rRNA G527 N7-methylase RsmG (COG0357; EC 2.1.1.170): ASTEX_RS00675 (WP_013477674.1, 214 aa)
- RmsH, 16S rRNA C1402 N4-methylase RsmH (COG0275; EC 2.1.1.199): ASTEX_RS09175 (WP_013479340.1, 327 aa)
- RsmI, 16S rRNA C1402 (ribose-2'-O) methylase RsmI (COG0313; EC 2.1.1.198): ASTEX_RS00210 (WP_013477582.1, 283 aa)
- RimM, 16S rRNA maturation factor RimM (COG0806): ASTEX_RS00525 (WP_013477644.1, 180 aa)
- RsuA, 16S rRNA U516 or 23S rRNA U2605 pseudouridylate synthase RsuA (COG1187; EC 5.4.99.19): ASTEX_RS08185 (WP_013479143.1, 233 aa), ASTEX_RS17245 (WP_013480917.1, 255 aa), ASTEX_RS20885 (WP_083805651.1, 651 aa)
- YbeY, 16S rRNA maturation RNase YbeY (COG0319): ASTEX_RS00815 (WP_013477703.1, 156 aa)
- RlmE, 16S rRNA U1369 methylase RlmE/FtsJ (COG0293): ASTEX_RS13110 (WP_013480117.1, 238 aa)
Not found in this genome: IMP4 (COG2136), Nop10 (COG2260), Tsr3 (COG2042), GAR1 (COG3277)

Pathway or system: 16S rRNA modification.
